KBase model GCF_000147815.2: Oxidative Phosphorylation
Organism: Streptomyces violaceusniger Tu 4113
17 reactions and 34 genes.
The model file names no subsystems; reactions are grouped by the subsystem or pathway that their identifiers have in BiGG, VMH, KEGG or MetaCyc, so a group may be only a fragment of its pathway.

- 2 H+ [cytosol] + H2 [cytosol] + Ubiquinone-8 [cytosol] => 2 H+ [extracellular space] + Ubiquinol-8 [cytosol]. hydrogenase (ubiquinone-8: 2 protons) (EC 1.18.99.1), encoded by STRVI_RS43390.
- FADH2 + Ubiquinone-8 => FAD + H+ + Ubiquinol-8 in the cytosol. succinate dehyrdogenase, encoded by (STRVI_RS24975 and STRVI_RS24980 and STRVI_RS40610 and STRVI_RS05705 and STRVI_RS05700 and STRVI_RS40605) or STRVI_RS40595 or STRVI_RS40600.
- H2O [cytosol] + D-Glucose [cytosol] + Ubiquinone-8 [extracellular space] => H+ [cytosol] + GLCN [cytosol] + Ubiquinol-8 [extracellular space]. Glucose dehydrogenase (ubiquinone-8 as acceptor), encoded by STRVI_RS24305.
- NADH [cytosol] + NADP [cytosol] + 2 H+ [extracellular space] <=> NAD [cytosol] + NADPH [cytosol] + 2 H+ [cytosol]. NAD(P) transhydrogenase (EC 1.6.1.1), encoded by STRVI_RS17815.
- L-Lactate + Ubiquinone-8 => Pyruvate + Ubiquinol-8 in the cytosol. lactate oxidation (EC 1.1.2.3), encoded by STRVI_RS41480 and STRVI_RS21355 and STRVI_RS28260 and STRVI_RS24365.
- Formate [cytosol] + 3 H+ [cytosol] + Ubiquinone-8 [cytosol] => CO2 [cytosol] + 2 H+ [extracellular space] + Ubiquinol-8 [cytosol]. formate dehydrogenase (quinone-8: 2 protons) (EC 1.2.2.1), encoded by STRVI_RS31320 and STRVI_RS18500 and STRVI_RS18495.
- 2 H+ [cytosol] + Nitrate [cytosol] + Ubiquinol-8 [cytosol] => H2O [cytosol] + 2 H+ [extracellular space] + Nitrite [cytosol] + Ubiquinone-8 [cytosol]. Nitrate reductase (Ubiquinol-8) (EC 1.7.99.4), encoded by STRVI_RS35790.
- 2 H+ [cytosol] + Nitrate [cytosol] + Menaquinol 8 [cytosol] <=> H2O [cytosol] + 2 H+ [extracellular space] + Nitrite [cytosol] + Menaquinone 8 [cytosol]. Nitrate reductase (Menaquinol-8), encoded by (STRVI_RS35890 and STRVI_RS46735) or STRVI_RS35790.
- H+ + (CH3)3NO + Menaquinol 8 <=> H2O + (CH3)3N + Menaquinone 8 in the cytosol. Trimethylamine N-oxide reductase (menaquinol 8), encoded by STRVI_RS25750.
- H+ + (CH3)3NO + 2-Demethylmenaquinol 8 <=> H2O + (CH3)3N + 2-Demethylmenaquinone 8 in the cytosol. Trimethylamine N-oxide reductase (demethylmenaquinol 8), encoded by STRVI_RS25750.
- NADH + H+ + 2-Demethylmenaquinone 8 => NAD + 2-Demethylmenaquinol 8 in the cytosol. quinone reductase (EC 1.6.5.2, 1.6.5.3), encoded by STRVI_RS17365 and STRVI_RS42935 and STRVI_RS01670 and STRVI_RS18030 and STRVI_RS40025.
- DMSO + 2-Demethylmenaquinol 8 <=> H2O + Methyl sulfide + 2-Demethylmenaquinone 8 in the cytosol. Dimethyl sulfoxide reductase (Demethylmenaquinol 8), encoded by STRVI_RS25750.
- DMSO + Menaquinol 8 <=> H2O + Methyl sulfide + Menaquinone 8 in the cytosol. Dimethyl sulfoxide reductase (Menaquinol 8), encoded by STRVI_RS25750.
- NADH + H+ + Menaquinone 8 => NAD + Menaquinol 8 in the cytosol. NADH dehydrogenase (menaquinone-8 & 0 protons) (EC 1.6.5.3), encoded by STRVI_RS17365 and STRVI_RS42935 and STRVI_RS01670 and STRVI_RS18030 and STRVI_RS40025.
- 0.5 O2 [cytosol] + 2 H+ [cytosol] + Menaquinol 8 [cytosol] => H2O [cytosol] + 2 H+ [extracellular space] + Menaquinone 8 [cytosol]. cytochrome oxidase bd (menaquinol-8: 2 protons), encoded by (STRVI_RS38245 and STRVI_RS33800) or STRVI_RS43390 or (STRVI_RS33805 and STRVI_RS32895) or STRVI_RS43385 or STRVI_RS40595 or STRVI_RS24970.
- Glycerol-3-phosphate + Menaquinone 8 => Glycerone-phosphate + Menaquinol 8 in the cytosol. glycerol-3-phosphate dehydrogenase (menaquinone-8) (EC 1.1.99.5), encoded by STRVI_RS31040.
- L-Lactate + Menaquinone 8 => Pyruvate + Menaquinol 8 in the cytosol. L-Lactate dehydrogenase (menaquinone) (EC 1.1.2.3), encoded by STRVI_RS41480 and STRVI_RS21355 and STRVI_RS28260 and STRVI_RS24365.

Genes: STRVI_RS43390, STRVI_RS24975, STRVI_RS24980, STRVI_RS40610, STRVI_RS05705, STRVI_RS05700, STRVI_RS40605, STRVI_RS40595, STRVI_RS40600, STRVI_RS25750, STRVI_RS17365, STRVI_RS42935, STRVI_RS01670, STRVI_RS18030, STRVI_RS40025, STRVI_RS24305, STRVI_RS17815, STRVI_RS41480, STRVI_RS21355, STRVI_RS28260, STRVI_RS24365, STRVI_RS31320, STRVI_RS18500, STRVI_RS18495, STRVI_RS31040, STRVI_RS35890, STRVI_RS46735, STRVI_RS35790, STRVI_RS38245, STRVI_RS33800, STRVI_RS33805, STRVI_RS32895, STRVI_RS43385, STRVI_RS24970